Glutathione metabolism in Acrocephalus arundinaceus

Class: Sulfur metabolism. Proteins placed by automatic annotation (unreviewed entries).

Member: gamma-glutamyltransferase (EC 2.3.2.2); glutathione gamma-glutamate hydrolase (EC 3.4.19.13). Genes: Ggt7 (ACRARU_R10498, A0A7K7PAD1)
  an N-terminal (5-L-glutamyl)-[peptide] + an alpha-amino acid = 5-L-glutamyl amino acid + an N-terminal L-alpha-aminoacyl-[peptide] [RHEA:23904]
  glutathione + H2O = L-cysteinylglycine + L-glutamate [RHEA:28807]
  an S-substituted glutathione + H2O = an S-substituted L-cysteinylglycine + L-glutamate [RHEA:59468]
Member: glutathione gamma-glutamate hydrolase (EC 3.4.19.13); gamma-glutamyltransferase (EC 2.3.2.2). Genes: Ggt1 (ACRARU_R01657, A0A7K7P4P6)
  glutathione + H2O = L-cysteinylglycine + L-glutamate [RHEA:28807]
  an N-terminal (5-L-glutamyl)-[peptide] + an alpha-amino acid = 5-L-glutamyl amino acid + an N-terminal L-alpha-aminoacyl-[peptide] [RHEA:23904]
  an S-substituted glutathione + H2O = an S-substituted L-cysteinylglycine + L-glutamate [RHEA:59468]
Other members. Genes: Ggt5 (ACRARU_R01538, A0A7K7P427)
